Pathway: Exopolysaccharide biosynthesis - Paenibacillus terrae
KEGG pathway pta00543
Organism: Paenibacillus terrae (Prokaryotes > Bacteria > Bacilli > Paenibacillus)
Projected from a reference pathway through KEGG orthologs, so not all of it need apply to this organism.
Class: Metabolism > Glycan biosynthesis and metabolism

[Genes]
* HPL003_04670: undecaprenyl-phosphate N-acetylglucosaminyl 1-phosphate transferase [K02851; EC 2.7.8.33, 2.7.8.35]
* HPL003_04010: serine acetyltransferase (sat) [K00640; EC 2.3.1.30]
